Organism: Rhodovulum euryhalinum. Proteins placed by automatic annotation (unreviewed entries).

Sub-pathway: L-histidine from 5-phospho-alpha-D-ribose 1-diphosphate
Step 1 of 9: ATP phosphoribosyltransferase (EC 2.4.2.17). Genes: EV655_1013 (A0A4R2KUI0)
  1-(5-phospho-beta-D-ribosyl)-ATP + diphosphate = 5-phospho-alpha-D-ribose 1-diphosphate + ATP [RHEA:18473]
Step 2 of 9: phosphoribosyl-ATP diphosphatase (EC 3.6.1.31). Genes: hisE (EV655_107145, A0A4R2KFV2)
  1-(5-phospho-beta-D-ribosyl)-ATP + H2O = 1-(5-phospho-beta-D-ribosyl)-5'-AMP + diphosphate + H(+) [RHEA:22828]
Step 3 of 9: phosphoribosyl-AMP cyclohydrolase (EC 3.5.4.19); phosphoribosyl-ATP diphosphatase (EC 3.6.1.31). Genes: hisI (EV655_11347, A0A4R2K8Q9)
  1-(5-phospho-beta-D-ribosyl)-5'-AMP + H2O = 1-(5-phospho-beta-D-ribosyl)-5-[(5-phospho-beta-D-ribosylamino)methylideneamino]imidazole-4-carboxamide [RHEA:20049]
  1-(5-phospho-beta-D-ribosyl)-ATP + H2O = 1-(5-phospho-beta-D-ribosyl)-5'-AMP + diphosphate + H(+) [RHEA:22828]
Step 4 of 9: 1-(5-phosphoribosyl)-5-[(5-phosphoribosylamino)methylideneamino]imidazole-4-carboxamide isomerase (EC 5.3.1.16). Genes: hisA (EV655_107148, A0A4R2KX37)
  1-(5-phospho-beta-D-ribosyl)-5-[(5-phospho-beta-D-ribosylamino)methylideneamino]imidazole-4-carboxamide = 5-[(5-phospho-1-deoxy-D-ribulos-1-ylimino)methylamino]-1-(5-phospho-beta-D-ribosyl)imidazole-4-carboxamide [RHEA:15469]
Step 5 of 9: imidazole glycerol-phosphate synthase (EC 4.3.2.10). Genes: hisF (EV655_107146, A0A4R2KCN6)
  5-[(5-phospho-1-deoxy-D-ribulos-1-ylimino)methylamino]-1-(5-phospho-beta-D-ribosyl)imidazole-4-carboxamide + L-glutamine = D-erythro-1-(imidazol-4-yl)glycerol 3-phosphate + 5-amino-1-(5-phospho-beta-D-ribosyl)imidazole-4-carboxamide + L-glutamate + H(+) [RHEA:24793]
Step 5 of 9: imidazole glycerol-phosphate synthase (EC 4.3.2.10); glutaminase (EC 3.5.1.2). Genes: hisH (EV655_107201, A0A4R2KCT0)
  5-[(5-phospho-1-deoxy-D-ribulos-1-ylimino)methylamino]-1-(5-phospho-beta-D-ribosyl)imidazole-4-carboxamide + L-glutamine = D-erythro-1-(imidazol-4-yl)glycerol 3-phosphate + 5-amino-1-(5-phospho-beta-D-ribosyl)imidazole-4-carboxamide + L-glutamate + H(+) [RHEA:24793]
  L-glutamine + H2O = L-glutamate + NH4(+) [RHEA:15889]
Step 6 of 9: imidazoleglycerol-phosphate dehydratase (EC 4.2.1.19). Genes: hisB (EV655_107202, A0A4R2KE89)
  D-erythro-1-(imidazol-4-yl)glycerol 3-phosphate = 3-(imidazol-4-yl)-2-oxopropyl phosphate + H2O [RHEA:11040]
Step 7 of 9: histidinol-phosphate transaminase (EC 2.6.1.9). Genes: hisC (EV655_10735, A0A4R2KCC4)
  L-histidinol phosphate + 2-oxoglutarate = 3-(imidazol-4-yl)-2-oxopropyl phosphate + L-glutamate [RHEA:23744]
Step 9 of 9: histidinol dehydrogenase (EC 1.1.1.23). Genes: hisD (EV655_11560, A0A4R2KG89)
  L-histidinol + 2 NAD(+) + H2O = L-histidine + 2 NADH + 3 H(+) [RHEA:20641]

Pathway: L-histidine biosynthesis (amino-acid biosynthesis) in Rhodovulum euryhalinum.
